L-tyrosine biosynthesis in Cytobacillus praedii

Class: Amino-acid biosynthesis. Proteins placed by automatic annotation (unreviewed entries).

Sub-pathway: (4-hydroxyphenyl)pyruvate from prephenate (NAD(+) route)
Step 1 of 1: prephenate dehydrogenase (EC 1.3.1.12). Genes: E0Y62_04940 (A0A4R1AY54)
  prephenate + NAD(+) = 3-(4-hydroxyphenyl)pyruvate + CO2 + NADH [RHEA:13869]
